epoxysqualene biosynthesis

Organism: Oryza barthii
Source: ObarthiiCyc enzyme list, placed on PMN pathways by enzyme name (computationally predicted pathway/genome database)

Identifier: PWY-5670
Pathway class: Fatty Acid and Lipid Biosynthesis; Triterpenoid Biosynthesis
Part of: plant sterol biosynthesis II; phytosterol biosynthesis (plants)
Linked pathways: (2E,6E)-farnesyl diphosphate -> trans, trans-farnesyl diphosphate biosynthesis
Evidence in the reference record: computational

Summary (from the reference record of this pathway):
squalene is a naturally occurring polyprenyl compound primarily known for its key role as an intermediate in sterol biosynthesis. The name originates from the scientific name for the shark (Squalus spp.), since shark liver oil is considered the richest source of squalene. However, squalene is abundant in many plant oils, including olive oil, palm oil, wheat-germ oil, amaranth oil, and rice bran oil. Squalene is structurally similar to β-carotene, and is produced in two steps from two molecules of (2E,6E)-farnesyl diphosphate which are joined and reduced by the enzyme squalene synthase. After its biosynthesis, squalene can be transported to other areas of the body for incorporation into tissues (in humans, about 60 percent of dietary squalene is absorbed and transported in serum to be distributed ubiquitously in different tissues, with the greatest concentration in the skin [PMID 9988781]) or it can be further metabolized by the enzyme squalene monooxygenase, generating (3S)-2,3-epoxy-2,3-dihydrosqualene. The fate of (3S)-2,3-epoxy-2,3-dihydrosqualene is different in different organisms. In animals and fungi it is substrate for lanosterol synthase, an enzyme that generates lanosterol, a main gateway for the synthesis of all other sterols in these organisms, including cholesterol (see cholesterol biosynthesis I). In plants (3S)-2,3-epoxy-2,3-dihydrosqualene is processed by cycloartenol synthase, which generates cycloartenol. This compound is then converted to many different sterol compounds (see phytosterol biosynthesis (plants)). Sterol biosynthesis by prokaryotic organisms is very rare. However, steroid precursors including lanosterol and cycloartenol were isolated from several prokaryotes, including Stigmatella aurantiaca [PMID 12519197], Nannocystis exedens, Gemmata obscuriglobus [PMID 14660793] and Methylosphaera hansonii [PMID 10802170]. In addtions, genes encoding the enzymes sqalene epoxidase and lanosterol synthase have been cloned from Methylococcus capsulatus [PMID 17928701].

Steps:
1. 2 (2E,6E)-farnesyl diphosphate + NAD(P)H + H+ <=> squalene + 2 diphosphate + NAD(P)+ (EC 2.5.1.21; RXN-13162)
   enzyme: squalene synthase, encoded by OBART03G38000, OBART07G06500
2. squalene + dioxygen + a reduced [NADPH-hemoprotein reductase] => (3S)-2,3-epoxy-2,3-dihydrosqualene + H2O + an oxidized [NADPH-hemoprotein reductase] (EC 1.14.14.17; SQUALENE-MONOOXYGENASE-RXN)
   enzyme: squalene,NADPH:oxygen oxidoreductase (2,3-epoxidizing), encoded by OBART03G09430, OBART03G09440

Genes (4): OBART03G38000, OBART07G06500, OBART03G09430, OBART03G09440
